Selenocysteinyl-tRNA(Sec) biosynthesis in Metamycoplasma auris

Class: Aminoacyl-tRNA biosynthesis. Proteins placed by automatic annotation (unreviewed entries).

Sub-pathway: L-seryl-tRNA(Sec) from L-serine and tRNA(Sec)
Step 1 of 1: serine--tRNA ligase (EC 6.1.1.11). Genes: serS (BCF89_10628, A0A2W7GRI7)
  tRNA(Ser) + L-serine + ATP = L-seryl-tRNA(Ser) + AMP + diphosphate + H(+) [RHEA:12292]
  tRNA(Sec) + L-serine + ATP = L-seryl-tRNA(Sec) + AMP + diphosphate + H(+) [RHEA:42580]
